A KEGG organism pathway
Organism: Corynebacterium matruchotii (Prokaryotes > Bacteria > Actinomycetota > Corynebacterium)
The steps and any description are KEGG's general ones. This genome's genes are matched to them by orthology.
Only part of this genome's gene assignments is listed here.

## Reactions
  L-Tyrosine <=> 3-(4-Hydroxyphenyl)pyruvate. L-Tyrosine + 2-Oxoglutarate <=> 3-(4-Hydroxyphenyl)pyruvate + L-Glutamate (R00734, EC 2.6.1.9). Catalysed by histidinol-phosphate aminotransferase: HBA49_02140, HBA49_02750, hisC (HBA49_07875).
  Succinate semialdehyde => Succinate. Succinate semialdehyde + NAD+ + H2O <=> Succinate + NADH + H+ (R00713, EC 1.2.1.16). Catalysed by succinate-semialdehyde dehydrogenase / glutarate-semialdehyde dehydrogenase: HBA49_08305, HBA49_10675.
  Succinate semialdehyde => Succinate. Succinate semialdehyde + NADP+ + H2O <=> Succinate + NADPH + H+ (R00714, EC 1.2.1.16, 1.2.1.79). Catalysed by succinate-semialdehyde dehydrogenase / glutarate-semialdehyde dehydrogenase: HBA49_08305, HBA49_10675.

The pathway described above: Tyrosine metabolism - Corynebacterium matruchotii
KEGG pathway cmat00350
Class: Metabolism > Amino acid metabolism
